Organism: Homo sapiens

Predicted complexes listed under this subunit:
STK16, RIN3, [this subunit] [hu.MAP3]
STK16, BLTP3A, MROH1, RIN3, [this subunit], DOP1B [hu.MAP3]

Subunit: SPRY4